One subsystem of Gut microbiome atlas model msp_0807, a genome-scale metabolic model of unclassified Clostridiales 4 (metagenomic species pangenome msp_0807): 3 reactions.
The model file names no subsystems; reactions are grouped by the subsystem or pathway that their identifiers have in BiGG, VMH, KEGG or MetaCyc, so a group may be only a fragment of its pathway.

- Phosphate + Acetyl-CoA + H+ ⇌ CoA + Acetylphosphate in the cytosol. Acetyl-CoA:orthophosphate acetyltransferase (EC 2.3.1.8), no gene assigned.
- ADP + Acetylphosphate → ATP + Acetate + H+ in the cytosol. ATP:acetate phosphotransferase (EC 2.7.2.1, 2.7.2.15), no gene assigned.
- H2O + NAD + 3-Sulfinoalanine → NADH + H+ + L-Cysteate in the cytosol. rxn01758, no gene assigned.

Subsystem: Taurine and hypotaurine metabolism